# Photosynthesis > photophosphorylation > photosystem I > assembly and maintenance > assembly factor (YCF4)

Organism: Daucus carota
Source: MapMan bin assignment (PLAZA 5.0)

Genes assigned to this bin (1):
- DCAR_032495

Identifier: 1.1.4.3.4
Parent bin: Photosynthesis > photophosphorylation > photosystem I > assembly and maintenance
